Euhalothece natronophila Z-M001

Carbohydrate-active enzymes of this genome, by CAZy family (locus or protein name [GenBank protein]).
Taxonomy ID: 522448
Lineage: cellular organisms; Bacteria; Bacillati; Cyanobacteriota/Melainabacteria group; Cyanobacteriota; Cyanophyceae; Oscillatoriophycideae; Chroococcales; Halothecacae; Halothece cluster; Euhalothece; Euhalothece natronophila
Glycoside Hydrolases (GH) in 16 proteins; GlycosylTransferases (GT) in 48 proteins; Carbohydrate Esterases (CE) in 2 proteins; Carbohydrate-Binding Modules (CBM) in 5 proteins

GH3
  FRE64_12210 [QDZ40651.1]
GH13
  FRE64_10820 [QDZ40404.1]
  FRE64_14515 [QDZ41046.1]
  FRE64_08035 [QDZ39895.1]
  FRE64_02825 [QDZ38966.1]
GH23
  FRE64_04750 [QDZ41449.1]
GH38
  FRE64_08615 [QDZ39997.1]
GH57
  FRE64_10655 [QDZ40373.1]
  FRE64_13700 [QDZ40903.1]
  FRE64_05725 [QDZ39467.1]
GH77
  FRE64_08130 (MalQ) [QDZ39913.1]
GH102
  FRE64_00685 [QDZ41394.1]
GHnc
  FRE64_02820 [QDZ38965.1]
GT2
  FRE64_12595 [QDZ40716.1]
  FRE64_10545 [QDZ40352.1]
  FRE64_14235 [QDZ40996.1]
  FRE64_14320 [QDZ41011.1]
  FRE64_01095 [QDZ41400.1]
  FRE64_03490 [QDZ39079.1]
  FRE64_01135 [QDZ38667.1]
  FRE64_03685 [QDZ39115.1]
  FRE64_01105 [QDZ38661.1]
  FRE64_03725 [QDZ39123.1]
  FRE64_00150 [QDZ38492.1]
  FRE64_03645 [QDZ39108.1]
  FRE64_03670 [QDZ39112.1]
  FRE64_01370 [QDZ38710.1]
GT2+GTnc
  FRE64_01110 [QDZ38662.1]
GT4
  FRE64_03650 [QDZ41434.1]
  FRE64_14770 [QDZ41093.1]
  FRE64_10620 [QDZ40366.1]
  FRE64_11735 [QDZ40566.1]
  FRE64_06755 [QDZ39657.1]
  FRE64_03720 [QDZ39122.1]
  FRE64_05225 [QDZ39379.1]
  FRE64_03745 [QDZ39126.1]
  FRE64_03540 [QDZ39088.1]
  FRE64_03770 [QDZ39130.1]
  FRE64_03750 [QDZ39127.1]
  FRE64_03775 [QDZ39131.1]
GT5
  FRE64_11245 (GlgA) [QDZ40479.1]
GT9
  FRE64_00530 [QDZ41392.1]
GT17
  FRE64_03740 [QDZ39125.1]
GT19
  FRE64_14690 [QDZ41078.1]
GT20
  FRE64_06890 (GgpS) [QDZ39682.1]
GT26
  FRE64_16060 [QDZ41320.1]
  FRE64_12690 [QDZ40731.1]
  FRE64_00415 [QDZ38543.1]
GT28
  FRE64_01455 (MurG) [QDZ38723.1]
GT35
  FRE64_07400 [QDZ39781.1]
GT51
  FRE64_10750 [QDZ40391.1]
  FRE64_12525 [QDZ40704.1]
GT119
  FRE64_13230 (RodA) [QDZ40819.1]
  FRE64_04325 [QDZ41446.1]
GT121
  FRE64_04755 (IctB) [QDZ39299.1]
  FRE64_09910 [QDZ40236.1]
GTnc
  FRE64_05860 [QDZ39490.1]
  FRE64_01140 [QDZ38668.1]
  FRE64_01115 [QDZ38663.1]
  FRE64_03615 [QDZ39102.1]
CE9
  FRE64_09075 (NagA) [QDZ40079.1]
CE11
  FRE64_14705 [QDZ41081.1]
CBM48+GH13
  FRE64_02830 (PulA) [QDZ38967.1]
  FRE64_02365 (GlgX) [QDZ38883.1]
  FRE64_02315 (GlgB) [QDZ38875.1]
CBM50
  FRE64_14225 [QDZ41547.1]
  FRE64_05470 [QDZ39423.1]